Pathway: RNA degradation - Providencia vermicola
KEGG pathway pvc03018
Organism: Providencia vermicola (Prokaryotes > Bacteria > Enterobacteria > Providencia)
Derived from the reference map by orthology, which does not show that the pathway is active here.
Class: Genetic Information Processing > Folding, sorting and degradation

[Genes]
rppH (G3341_15785): RNA pyrophosphohydrolase [K08311; EC 3.6.1.-]
rne (G3341_08885): ribonuclease E [K08300; EC 3.1.26.12]
rhlB (G3341_18380): ATP-dependent RNA helicase RhlB [K03732; EC 5.6.2.7]
eno (G3341_05185): phosphopyruvate hydratase [K01689; EC 4.2.1.11]
pnp (G3341_17705): polyribonucleotide nucleotidyltransferase [K00962; EC 2.7.7.8]
rhlE (G3341_14720): ATP-dependent RNA helicase RhlE [K11927; EC 5.6.2.7]
rnr (G3341_17960): ribonuclease R [K12573; EC 3.1.13.1]
G3341_17695: DEAD/DEAH family ATP-dependent RNA helicase [K05592; EC 5.6.2.7]
recQ (G3341_18090): ATP-dependent DNA helicase RecQ [K03654; EC 5.6.2.4]
rho (G3341_18370): transcription termination factor Rho [K03628]
pfkA (G3341_19020): 6-phosphofructokinase [K00850; EC 2.7.1.11]
dnaK (G3341_03150): molecular chaperone DnaK [K04043]
groL (G3341_17010): chaperonin GroEL [K04077; EC 5.6.1.7]
groL (G3341_20230): chaperonin GroEL [K04077; EC 5.6.1.7]
hfq (G3341_18000): RNA chaperone Hfq [K03666]
ppk1 (G3341_09310): polyphosphate kinase 1 [K00937; EC 2.7.4.1]
pcnB (G3341_05100): polynucleotide adenylyltransferase PcnB [K00970; EC 2.7.7.19]
